Pathway: Nicotinate and nicotinamide metabolism - Pseudomonas tritici
KEGG pathway ptrt00760
Organism: Pseudomonas tritici (Prokaryotes > Bacteria > other Gammaproteobacteria > Pseudomonas)
The steps and any description are KEGG's general ones. This genome's genes are matched to them by orthology.
Class: Metabolism > Metabolism of cofactors and vitamins

[NAD biosynthesis, aspartate => quinolinate => NAD (module M00115, complete in this genome)]
(1) L-Aspartate => Iminoaspartate. L-Aspartate + Oxygen <=> Iminoaspartate + Hydrogen peroxide (R00481, EC 1.4.3.16). Catalysed by L-aspartate oxidase: nadB (HU722_0008290).
(2) Iminoaspartate => Quinolinate. Quinolinate + 2 H2O + Orthophosphate <=> Iminoaspartate + Glycerone phosphate (R04292, EC 2.5.1.72). Catalysed by quinolinate synthase: nadA (HU722_0023380).
(3) Quinolinate => Nicotinate D-ribonucleotide. Nicotinate D-ribonucleotide + Diphosphate + CO2 <=> Quinolinate + 5-Phospho-alpha-D-ribose 1-diphosphate (R03348, EC 2.4.2.19). Catalysed by nicotinate-nucleotide pyrophosphorylase (carboxylating): nadC (HU722_0005205).
(4) Nicotinate D-ribonucleotide <=> Deamino-NAD+. ATP + Nicotinate D-ribonucleotide <=> Diphosphate + Deamino-NAD+ (R03005, EC 2.7.7.18). Catalysed by nicotinate-nucleotide adenylyltransferase: nadD (HU722_0026050).
(5) Deamino-NAD+ => NAD+. ATP + Deamino-NAD+ + Ammonia <=> AMP + Diphosphate + NAD+ (R00189, EC 6.3.1.5). Catalysed by NAD+ synthase: nadE (HU722_0012405), nadE (HU722_0003645).

[Further reactions]
* Maleic acid <=> Fumarate (R01087, EC 5.2.1.1). Catalysed by maleate isomerase: HU722_0014850.
* Succinate semialdehyde => Succinate. Succinate semialdehyde + NAD+ + H2O <=> Succinate + NADH + H+ (R00713, EC 1.2.1.16, 1.2.1.24). Catalysed by succinate-semialdehyde dehydrogenase / glutarate-semialdehyde dehydrogenase: HU722_0018930, gabD (HU722_0001970); succinate-semialdehyde dehydrogenase: HU722_0019545.
* Succinate semialdehyde => Succinate. Succinate semialdehyde + NADP+ + H2O <=> Succinate + NADPH + H+ (R00714, EC 1.2.1.16, 1.2.1.79). Catalysed by succinate-semialdehyde dehydrogenase / glutarate-semialdehyde dehydrogenase: HU722_0018930, gabD; succinate-semialdehyde dehydrogenase: HU722_0019545.
* Nicotinate D-ribonucleotide <=> Nicotinate. Nicotinate D-ribonucleotide + Diphosphate + ADP + Orthophosphate <=> Nicotinate + 5-Phospho-alpha-D-ribose 1-diphosphate + ATP + H2O + H+ (R01724, EC 6.3.4.21). Catalysed by nicotinate phosphoribosyltransferase: pncB (HU722_0012400), pncB (HU722_0003650).
* Nicotinate D-ribonucleotide => Nicotinate D-ribonucleoside. Nicotinate D-ribonucleotide + H2O <=> Nicotinate D-ribonucleoside + Orthophosphate (R03346, EC 3.1.3.5). Catalysed by 5'-nucleotidase: HU722_0014260, HU722_0009490; 5'/3'-nucleotidase: surE (HU722_0007550).
* Deamino-NAD+ => Nicotinate D-ribonucleotide. Deamino-NAD+ + H2O <=> AMP + Nicotinate D-ribonucleotide (R03004, EC 3.6.1.22, 3.6.1.9). Catalysed by NAD+ diphosphatase: nudC (HU722_0013740); nucleoside triphosphate diphosphatase: mazG (HU722_0021180).
* Nicotinamide => Nicotinate. Nicotinamide + H2O <=> Nicotinate + Ammonia (R01268, EC 3.5.1.19). Catalysed by nicotinamidase/pyrazinamidase: HU722_0012395.
* NAD+ => Nicotinamide D-ribonucleotide. NAD+ + H2O <=> AMP + Nicotinamide D-ribonucleotide (R00103, EC 3.6.1.22, 3.6.1.9). Catalysed by NAD+ diphosphatase: nudC; nucleoside triphosphate diphosphatase: mazG.
* Nicotinamide D-ribonucleotide <=> NAD+. ATP + Nicotinamide D-ribonucleotide <=> Diphosphate + NAD+ (R00137, EC 2.7.7.18). Catalysed by nicotinate-nucleotide adenylyltransferase: nadD.
* NAD+ => NADP+. ATP + NAD+ <=> ADP + NADP+ (R00104, EC 2.7.1.23). Catalysed by NAD+ kinase: HU722_0013230.
* NAD+ <=> NADP+. NADPH + NAD+ <=> NADP+ + NADH (R00112, EC 1.6.1.1). Catalysed by NAD(P) transhydrogenase: sthA (HU722_0008835).
* NAD+ <=> NADP+. NADPH + NAD+ + H+ <=> NADP+ + NADH + H+ (R13176, EC 7.1.1.1). Catalysed by proton-translocating NAD(P)+ transhydrogenase subunit alpha: HU722_0001565, HU722_0001570; proton-translocating NAD(P)+ transhydrogenase subunit beta: HU722_0001560.
* Nicotinamide D-ribonucleotide => Nicotinate D-ribonucleotide. Nicotinamide D-ribonucleotide + H2O <=> Nicotinate D-ribonucleotide + Ammonia (R02322, EC 3.5.1.42). Catalysed by nicotinamide-nucleotide amidase: HU722_0007025.
* Nicotinamide D-ribonucleotide => Nicotinamide-beta-riboside. Nicotinamide D-ribonucleotide + H2O <=> Nicotinamide-beta-riboside + Orthophosphate (R02323, EC 3.1.3.5). Catalysed by 5'-nucleotidase: HU722_0014260, HU722_0009490; 5'/3'-nucleotidase: surE.

[Modules complete in this genome]
* NAD biosynthesis, aspartate => quinolinate => NAD (M00115)
